Organism: Selaginella moellendorffii
Source: MapMan bin assignment (PLAZA 5.0)

Genes assigned to this bin (1):
- SMO200G0203

MapMan bin: RNA processing > RNA surveillance > exosome complex > associated co-factor activities > regulatory cofactor (RIPR)
Identifier: 16.4.1.2.8
Parent bin: RNA processing > RNA surveillance > exosome complex > associated co-factor activities
